Glycolysis in Candidatus Acidianus copahuensis

Class: Carbohydrate degradation. Proteins placed by automatic annotation (unreviewed entries).

Sub-pathway: D-glyceraldehyde 3-phosphate from glycerone phosphate
Step 1 of 1: triose-phosphate isomerase (EC 5.3.1.1). Genes: tpiA (CM19_08470, A0A031LNM1)
  D-glyceraldehyde 3-phosphate = dihydroxyacetone phosphate [RHEA:18585]

Sub-pathway: pyruvate from D-glyceraldehyde 3-phosphate
Step 1 of 5: glyceraldehyde-3-phosphate dehydrogenase (phosphorylating) (EC 1.2.1.12); glyceraldehyde-3-phosphate dehydrogenase (NAD(P)(+)) (phosphorylating) (EC 1.2.1.59). Genes: gap (CM19_06025, A0A031LRA1)
  D-glyceraldehyde 3-phosphate + phosphate + NAD(+) = (2R)-3-phospho-glyceroyl phosphate + NADH + H(+) [RHEA:10300]
  D-glyceraldehyde 3-phosphate + phosphate + NADP(+) = (2R)-3-phospho-glyceroyl phosphate + NADPH + H(+) [RHEA:10296]
Step 2 of 5: phosphoglycerate kinase (EC 2.7.2.3). Genes: pgk (CM19_06030, A0A031LQB7)
  (2R)-3-phosphoglycerate + ATP = (2R)-3-phospho-glyceroyl phosphate + ADP [RHEA:14801]
Step 3 of 5: phosphoglycerate mutase (2,3-diphosphoglycerate-dependent) (EC 5.4.2.11); phosphoglycerate mutase (2,3-diphosphoglycerate-independent) (EC 5.4.2.12). Genes: gpmA (CM19_00315, A0A031LW62)
  (2R)-2-phosphoglycerate = (2R)-3-phosphoglycerate [RHEA:15901]
Step 4 of 5: phosphopyruvate hydratase (EC 4.2.1.11). Genes: eno (CM19_05680, A0A031LP76)
  (2R)-2-phosphoglycerate = phosphoenolpyruvate + H2O [RHEA:10164]
Step 5 of 5: pyruvate kinase (EC 2.7.1.40). Genes: CM19_12435 (A0A031LKJ8)
  pyruvate + ATP = phosphoenolpyruvate + ADP + H(+) [RHEA:18157]
